Thiamine diphosphate biosynthesis in Micromonospora mirobrigensis

Class: Cofactor biosynthesis. Proteins placed by automatic annotation (unreviewed entries).

Sub-pathway: 4-amino-2-methyl-5-diphosphomethylpyrimidine from 5-amino-1-(5-phospho-D-ribosyl)imidazole
Step 2 of 3: hydroxymethylpyrimidine kinase (EC 2.7.1.49); phosphooxymethylpyrimidine kinase (EC 2.7.4.7). Genes: GA0070564_103558 (A0A1C4Y5X3)
  4-amino-5-hydroxymethyl-2-methylpyrimidine + ATP = 4-amino-2-methyl-5-(phosphooxymethyl)pyrimidine + ADP + H(+) [RHEA:23096]
  4-amino-2-methyl-5-(phosphooxymethyl)pyrimidine + ATP = 4-amino-2-methyl-5-(diphosphooxymethyl)pyrimidine + ADP [RHEA:19893]

Sub-pathway: thiamine phosphate from 4-amino-2-methyl-5-diphosphomethylpyrimidine and 4-methyl-5-(2-phosphoethyl)-thiazole
Step 1 of 1: thiamine phosphate synthase (EC 2.5.1.3). Genes: thiE (GA0070564_103563, A0A1C4Y607)
  4-methyl-5-(2-phosphooxyethyl)-thiazole + 4-amino-2-methyl-5-(diphosphooxymethyl)pyrimidine + H(+) = thiamine phosphate + diphosphate [RHEA:22328]
  2-(2-carboxy-4-methylthiazol-5-yl)ethyl phosphate + 4-amino-2-methyl-5-(diphosphooxymethyl)pyrimidine + 2 H(+) = thiamine phosphate + CO2 + diphosphate [RHEA:47848]
  2-[(2R,5Z)-2-carboxy-4-methylthiazol-5(2H)-ylidene]ethyl phosphate + 4-amino-2-methyl-5-(diphosphooxymethyl)pyrimidine + 2 H(+) = thiamine phosphate + CO2 + diphosphate [RHEA:47844]

Sub-pathway: thiamine diphosphate from thiamine phosphate
Step 1 of 1: thiamine-phosphate kinase (EC 2.7.4.16). Genes: thiL (GA0070564_101162, A0A1C4U1R8)
  thiamine phosphate + ATP = thiamine diphosphate + ADP [RHEA:15913]

Not placed at a step:
Member: glycine oxidase (EC 1.4.3.19). Genes: GA0070564_103562 (A0A1C4Y5V9)
  glycine + O2 + H2O = glyoxylate + H2O2 + NH4(+) [RHEA:11532]
Member: phosphomethylpyrimidine synthase (EC 4.1.99.17). Genes: thiC (GA0070564_103557, A0A1C4Y5I6)
  5-amino-1-(5-phospho-beta-D-ribosyl)imidazole + S-adenosyl-L-methionine = 4-amino-2-methyl-5-(phosphooxymethyl)pyrimidine + CO + 5'-deoxyadenosine + formate + L-methionine + 3 H(+) [RHEA:24840]
Member: thiazole synthase (EC 2.8.1.10). Genes: thiG (GA0070564_103560, A0A1C4Y5Q2)
  [ThiS sulfur-carrier protein]-C-terminal-Gly-aminoethanethioate + 2-iminoacetate + 1-deoxy-D-xylulose 5-phosphate = [ThiS sulfur-carrier protein]-C-terminal Gly-Gly + 2-[(2R,5Z)-2-carboxy-4-methylthiazol-5(2H)-ylidene]ethyl phosphate + 2 H2O + H(+) [RHEA:26297]
